Organism: Erythrobacter litoralis HTCC2594. Proteins placed by automatic annotation (unreviewed entries).

Sub-pathway: (S)-tetrahydrodipicolinate from L-aspartate
Step 1 of 4: aspartate kinase (EC 2.7.2.4). Genes: ELI_14545 (Q2N5P0)
  L-aspartate + ATP = 4-phospho-L-aspartate + ADP [RHEA:23776]
Step 2 of 4: aspartate-semialdehyde dehydrogenase (EC 1.2.1.11). Genes: asd (ELI_07430, Q2N9R3)
  L-aspartate 4-semialdehyde + phosphate + NADP(+) = 4-phospho-L-aspartate + NADPH + H(+) [RHEA:24284]
Step 4 of 4: 4-hydroxy-tetrahydrodipicolinate reductase (EC 1.17.1.8). Genes: dapB (ELI_10585, Q2N7Y2)
  (S)-2,3,4,5-tetrahydrodipicolinate + NAD(+) + H2O = (2S,4S)-4-hydroxy-2,3,4,5-tetrahydrodipicolinate + NADH + H(+) [RHEA:35323]
  (S)-2,3,4,5-tetrahydrodipicolinate + NADP(+) + H2O = (2S,4S)-4-hydroxy-2,3,4,5-tetrahydrodipicolinate + NADPH + H(+) [RHEA:35331]

Sub-pathway: L-lysine from DL-2,6-diaminopimelate
Step 1 of 1: diaminopimelate decarboxylase (EC 4.1.1.20). Genes: lysA (ELI_02025, Q2NCU4)
  meso-2,6-diaminopimelate + H(+) = L-lysine + CO2 [RHEA:15101]

Sub-pathway: LL-2,6-diaminopimelate from (S)-tetrahydrodipicolinate (succinylase route)
Step 1 of 3: 2,3,4,5-tetrahydropyridine-2,6-dicarboxylate N-succinyltransferase (EC 2.3.1.117). Genes: dapD (ELI_09640, Q2N8H1)
  (S)-2,3,4,5-tetrahydrodipicolinate + succinyl-CoA + H2O = (S)-2-succinylamino-6-oxoheptanedioate + CoA [RHEA:17325]

Pathway: L-lysine biosynthesis via DAP pathway (amino-acid biosynthesis) in Erythrobacter litoralis HTCC2594.
